Organism: Panicum hallii
Source: PhalliiCyc enzyme list, placed on PMN pathways by enzyme name (computationally predicted pathway/genome database)
The source copy stores no step order; order and directions below are inferred from shared metabolites.

Reaction steps:
1. L-glutamate + H+ => 4-aminobutanoate + CO2 (EC 4.1.1.15)
   enzyme: glutamate decarboxylase A, encoded by Pahal.7G167900, Pahal.9G539500, Pahal.9G110000, Pahal.7G166700, Pahal.6G231500
2. 4-aminobutanoate + 2-oxoglutarate => succinate semialdehyde + L-glutamate (EC 2.6.1.19)
   enzyme: 4-aminobutyrate aminotransferase, encoded by Pahal.6G067000, Pahal.7G290400
3. succinate semialdehyde + H2O + NAD+ => succinate + NADH + 2 H+ (EC 1.2.1.24)
   enzyme: succinate semialdehyde dehydrogenase (NAD+), encoded by Pahal.1G271900, Pahal.1G053700
4. 2 L-glutamate + 2 oxidized ferredoxin [iron-sulfur] cluster <=> 2-oxoglutarate + L-glutamine + 2 reduced ferredoxin [iron-sulfur] cluster + 2 H+ (EC 1.4.7.1)
   enzyme: glutamate synthase (ferredoxin), encoded by Pahal.2G474500, Pahal.2G475300

Genes (11): Pahal.7G167900, Pahal.9G539500, Pahal.9G110000, Pahal.7G166700, Pahal.6G231500, Pahal.6G067000, Pahal.7G290400, Pahal.1G271900, Pahal.1G053700, Pahal.2G474500, Pahal.2G475300

Pathway name: GABA shunt II

Identifier: PWY-8346
Pathway class: 4-Aminobutanoate Degradation; L-glutamate Degradation
Sub-pathways: 4-aminobutanoate degradation I
Expected taxonomic range: Viridiplantae; Cyanobacteriota
